# Protein biosynthesis > ribosome biogenesis > large ribosomal subunit (LSU) > LSU proteome > component RPL17

Organism: Digitaria exilis
Source: MapMan bin assignment (PLAZA 5.0)

Genes assigned to this bin (9):
- DexiUA01G0017440
- Dexi3B01G0002100
- Dexi8A01G0002140
- Dexi6A01G0019270
- Dexi3A01G0002090
- Dexi5A01G0004800
- Dexi6B01G0018280
- Dexi5B01G0005400
- Dexi8B01G0001960

Identifier: 17.1.2.1.17
Parent bin: Protein biosynthesis > ribosome biogenesis > large ribosomal subunit (LSU) > LSU proteome
